Organism: Vibrio brasiliensis LMG 20546. Proteins placed by automatic annotation (unreviewed entries).

Sub-pathway: GMP from guanine
Step 1 of 1: hypoxanthine phosphoribosyltransferase (EC 2.4.2.8); xanthine phosphoribosyltransferase (EC 2.4.2.22). Genes: gpt (VIBR0546_05743, E8LQA8)
  IMP + diphosphate = hypoxanthine + 5-phospho-alpha-D-ribose 1-diphosphate [RHEA:17973]
  GMP + diphosphate = guanine + 5-phospho-alpha-D-ribose 1-diphosphate [RHEA:25424]
  XMP + diphosphate = xanthine + 5-phospho-alpha-D-ribose 1-diphosphate [RHEA:10800]

Not placed at a step:
Member: inosine kinase (EC 2.7.1.73). Genes: gsk (VIBR0546_01716, E8LWC8), gsk (VIBR0546_21140, E8LZC3)
  guanosine + ATP = GMP + ADP + H(+) [RHEA:27710]
  inosine + ATP = IMP + ADP + H(+) [RHEA:21140]

Pathway: GMP biosynthesis via salvage pathway (purine metabolism) in Vibrio brasiliensis LMG 20546.
